Galactose metabolism in Amycolatopsis jiangsuensis

Class: Carbohydrate metabolism. Proteins placed by automatic annotation (unreviewed entries).

Member: UDP-glucose--hexose-1-phosphate uridylyltransferase (EC 2.7.7.12). Genes: BJY18_005642 (A0A840J3Z4)
  alpha-D-galactose 1-phosphate + UDP-alpha-D-glucose = alpha-D-glucose 1-phosphate + UDP-alpha-D-galactose [RHEA:13989]
Member: UDP-glucose 4-epimerase (EC 5.1.3.2). Genes: BJY18_002447 (A0A840IUS3)
  UDP-alpha-D-glucose = UDP-alpha-D-galactose [RHEA:22168]
